Organism: Mesonia hippocampi. Proteins placed by automatic annotation (unreviewed entries).

Sub-pathway: L-valine from pyruvate
Step 4 of 4: branched-chain-amino-acid transaminase (EC 2.6.1.42). Genes: GGR32_001234 (A0A840EQS9)
  L-valine + 2-oxoglutarate = 3-methyl-2-oxobutanoate + L-glutamate [RHEA:24813]
  L-leucine + 2-oxoglutarate = 4-methyl-2-oxopentanoate + L-glutamate [RHEA:18321]
  L-isoleucine + 2-oxoglutarate = (S)-3-methyl-2-oxopentanoate + L-glutamate [RHEA:24801]

Pathway: L-valine biosynthesis (amino-acid biosynthesis) in Mesonia hippocampi.
